Coenzyme metabolism > FMN/FAD biosynthesis > ribitol kinase
Glycine max, MapMan bin assignment (PLAZA 5.0)

Identifier: 7.10.1
Parent bin: Coenzyme metabolism > FMN/FAD biosynthesis

Genes assigned to this bin (2):
- LOC100802163 (FGGY carbohydrate kinase domain-containing protein)
- LOC100795532 (FGGY carbohydrate kinase domain-containing protein)
